A KEGG organism pathway
Organism: Hypericibacter terrae (Prokaryotes > Bacteria > Alphaproteobacteria > Hypericibacter)
The steps and any description are KEGG's general ones. This genome's genes are matched to them by orthology.

## Reactions
- D-Glucose 1-phosphate => UDP-glucose. UTP + D-Glucose 1-phosphate <=> Diphosphate + UDP-glucose (R00289, EC 2.7.7.9). Catalysed by UTP--glucose-1-phosphate uridylyltransferase: FRZ44_13970.
- D-Glucose 1-phosphate => CDP-glucose. CTP + D-Glucose 1-phosphate <=> Diphosphate + CDP-glucose (R00956, EC 2.7.7.33). Catalysed by glucose-1-phosphate cytidylyltransferase: FRZ44_35640.
- D-Glucose => D-Glucose 6-phosphate. ATP + D-Glucose <=> ADP + D-Glucose 6-phosphate (R00299, EC 2.7.1.2). Catalysed by glucokinase: glk (FRZ44_19360); glucokinase: FRZ44_21740.
- D-Glucose 6-phosphate <=> D-Fructose 6-phosphate (R00771, EC 5.3.1.9). Catalysed by glucose-6-phosphate isomerase: pgi (FRZ44_12490); transaldolase / glucose-6-phosphate isomerase: FRZ44_15080.
- UDP-glucose + D-Glucose 6-phosphate => alpha,alpha'-Trehalose 6-phosphate. UDP-glucose + alpha-D-Glucose 6-phosphate <=> UDP + alpha,alpha'-Trehalose 6-phosphate (R02737, EC 2.4.1.15). Catalysed by trehalose 6-phosphate synthase: FRZ44_46910.
- alpha,alpha'-Trehalose 6-phosphate => alpha,alpha-Trehalose. alpha,alpha'-Trehalose 6-phosphate + H2O <=> alpha,alpha-Trehalose + Orthophosphate (R02778, EC 3.1.3.12). Catalysed by trehalose 6-phosphate phosphatase: FRZ44_46890.
- D-Glucose 1-phosphate + ADP-glucose => alpha-Maltose 1-phosphate. ADP-glucose + D-Glucose 1-phosphate <=> ADP + alpha-Maltose 1-phosphate (R11530, EC 2.4.1.342). Catalysed by alpha-maltose-1-phosphate synthase: FRZ44_35080.
- Cellobiose => D-Glucose. Cellobiose + H2O <=> 2 D-Glucose (R00306, EC 3.2.1.21). Catalysed by beta-glucosidase: FRZ44_33690.
- Cellodextrin => Cellobiose + D-Glucose. Cellodextrin + (n-2) H2O <=> (n-2) D-Glucose + Cellobiose (R02887, EC 3.2.1.21). Catalysed by beta-glucosidase: FRZ44_33690.
- D-Fructose => D-Fructose 6-phosphate. ATP + D-Fructose <=> ADP + D-Fructose 6-phosphate (R00760, EC 2.7.1.4). Catalysed by fructokinase: FRZ44_16160.
- beta-D-Glucoside => D-Glucose. beta-D-Glucoside + H2O <=> D-Glucose + ROH (R03527, EC 3.2.1.21). Catalysed by beta-glucosidase: FRZ44_33690.

## Compounds on the reference map, across all species
UDP-glucose; D-Glucose; D-Fructose 6-phosphate; Sucrose; D-Glucose 6-phosphate; D-Fructose; D-Glucose 1-phosphate; Cellobiose; Maltose; Isomaltose; Starch; Dextran; GDP-glucose; ADP-glucose; CDP-glucose; beta-D-Glucose 1-phosphate; alpha,alpha'-Trehalose 6-phosphate; Amylose; Dextrin; Cellulose; beta-D-Glucoside; 1,3-beta-D-Glucan; Cyclomaltodextrin; alpha,alpha-Trehalose; alpha-D-Glucose 1,6-bisphosphate; Levanbiose; Cellodextrin; Maltodextrin; Sucrose 6'-phosphate; Maltose 6'-phosphate; (2,1-beta-D-Fructosyl)n; 6-Phospho-beta-D-glucosyl-(1,4)-D-glucose; 3-Ketosucrose; Levan; 1-alpha-D-[(1->4)-alpha-D-Glucosyl](n-1)-alpha-D-glucopyranoside; Sucrose 6-phosphate; alpha-Maltose 1-phosphate

This pathway is Starch and sucrose metabolism - Hypericibacter terrae.
KEGG pathway htq00500
Class: Metabolism > Carbohydrate metabolism

## Related pathways
- Glycolysis / Gluconeogenesis; Amino sugar and nucleotide sugar metabolism
